Clusters of the STRING functional association network
Organism: Acinetobacter baylyi

D-isomer specific 2-hydroxyacid dehydrogenase, catalytic domain, and Xylose isomerase-like, TIM barrel domain: Q6FCN7_ACIAD; tkrA; Q6FFP8_ACIAD; hprA; hyi; glxK
Mixed, incl. Ketone catabolic process, and Serine/threonine dehydratase, pyridoxal-phosphate-binding site: gloA; hchA; dsdA; gloB; cycA; Q6F7N1_ACIAD
Mixed, incl. Chloroalkane and chloroalkene degradation, and Toluene degradation: Q6FAS5_ACIAD; Q6FAY7_ACIAD; Q6FB54_ACIAD; frmA; alkR; alkB-2; areA; areB; areC; Q6F6R9_ACIAD; Q6FBY3_ACIAD; adhA; Q6FEB1_ACIAD; Q6F8H1_ACIAD
Mixed, incl. Toluene degradation, and Esterase-like: Q6FB54_ACIAD; frmA; areA; areB; areC; Q6FBY3_ACIAD; Q6FEB1_ACIAD
Iron-type alcohol dehydrogenase-like, and Alcohol dehydrogenase, zinc-type, conserved site: Q6FAS5_ACIAD; Q6FAY7_ACIAD; Q6F6R9_ACIAD; adhA; Q6F8H1_ACIAD
Mostly uncharacterized, incl. Copper ion homeostasis, and DNA glycosylase: Q6F9T7_ACIAD; copA; Q6F9U0_ACIAD; Q6F9U1_ACIAD; Q6F9U2_ACIAD; tag; Q6F6S2_ACIAD; Q6F6S3_ACIAD; mutY; Q6F6S5_ACIAD; Q6F6S6_ACIAD; Y3602_ACIAD; Q6F6S8_ACIAD; Q6F6S9_ACIAD; Q6F6T0_ACIAD; Q6F6T1_ACIAD; ampC; Q6F6T3_ACIAD; Q6FEB0_ACIAD; rpe; Q6FEA7_ACIAD; pcoA; pcoB; Q6FEA4_ACIAD; sugE; ogt
Mixed, incl. Copper ion homeostasis, and DNA dealkylation: Q6F9T7_ACIAD; copA; Q6F9U0_ACIAD; Q6F9U1_ACIAD; Q6F9U2_ACIAD; tag; Q6F6S9_ACIAD; Q6F6T0_ACIAD; Q6F6T1_ACIAD; ampC; Q6F6T3_ACIAD; Q6FEB0_ACIAD; rpe; Q6FEA7_ACIAD; pcoA; pcoB; Q6FEA4_ACIAD; sugE; ogt
Mixed, incl. DNA dealkylation, and Cation efflux family: tag; Q6F6S9_ACIAD; Q6F6T0_ACIAD; Q6F6T1_ACIAD; ampC; Q6F6T3_ACIAD; Q6FEB0_ACIAD; rpe; Q6FEA7_ACIAD; pcoA; pcoB; Q6FEA4_ACIAD; sugE; ogt
Mixed, incl. Copper ion binding, and Pentose catabolic process: Q6FEB0_ACIAD; rpe; Q6FEA7_ACIAD; pcoA; pcoB; sugE
Mixed, incl. Cation efflux family, and Regulation of DNA repair: Q6F6S9_ACIAD; Q6F6T0_ACIAD; Q6F6T1_ACIAD; ampC; Q6F6T3_ACIAD; Q6FEA4_ACIAD
Heavy-metal-associated domain, and Metal-sensitive transcriptional repressor: Q6F9T7_ACIAD; copA; Q6F9U0_ACIAD; Q6F9U1_ACIAD; Q6F9U2_ACIAD
Mixed, incl. NUDIX domain, and Dienelactone hydrolase: Q6F6S2_ACIAD; Q6F6S3_ACIAD; mutY; Q6F6S5_ACIAD; Q6F6S6_ACIAD
Mixed, incl. Inorganic anion transport, and Prosthetic group metabolic process: Q6FAP3_ACIAD; fdhD; Q6FB20_ACIAD; GCA_001485005_00449; Q6FB21_ACIAD; nasT; Q6FB24_ACIAD; nasD; Q6FB26_ACIAD; nasA; mobA; moaA; Q6FB30_ACIAD; moaE; moaCB; moeA; modA; modB; modC; Q6FFH0_ACIAD; Q6FFG9_ACIAD; Q6FFG8_ACIAD; Q6FFE8_ACIAD; glnK; amtB; nrdR; Q6FFE3_ACIAD; phoU; pap; citA; Q6FCX0_ACIAD; pstC; pstA; pstB; Q6FCW6_ACIAD; ppk; Q6FDB4_ACIAD; pit; Q6F9G5_ACIAD; Q6F9G7_ACIAD; Q6F9M3_ACIAD; Q6F9M4_ACIAD; Q6F6T5_ACIAD; Q6FC18_ACIAD; Q6F7B7_ACIAD; ppx; Q6F8E5_ACIAD; Q6F8I1_ACIAD; Q6F8P4_ACIAD; Q6F8P3_ACIAD; ppk-2; Q6FBC8_ACIAD
Mixed, incl. Prosthetic group metabolic process, and Nitrogen metabolism: Q6FAP3_ACIAD; fdhD; Q6FB20_ACIAD; GCA_001485005_00449; Q6FB21_ACIAD; nasT; Q6FB24_ACIAD; nasD; Q6FB26_ACIAD; nasA; mobA; moaA; Q6FB30_ACIAD; moaE; moaCB; moeA; modA; modB; modC; Q6FFE8_ACIAD; glnK; amtB; nrdR; Q6FFE3_ACIAD; citA; Q6FDB4_ACIAD; Q6F9G5_ACIAD; Q6F9G7_ACIAD; Q6F9M3_ACIAD; Q6F9M4_ACIAD; Q6F6T5_ACIAD; Q6FC18_ACIAD; Q6F7B7_ACIAD; Q6F8E5_ACIAD; Q6F8I1_ACIAD; Q6F8P4_ACIAD; Q6F8P3_ACIAD; Q6FBC8_ACIAD
Mixed, incl. Prosthetic group metabolic process, and Molybdate ion transport: fdhD; Q6FB20_ACIAD; GCA_001485005_00449; Q6FB21_ACIAD; nasT; Q6FB24_ACIAD; nasD; Q6FB26_ACIAD; nasA; mobA; moaA; Q6FB30_ACIAD; moaE; moaCB; moeA; modA; modB; modC; Q6FDB4_ACIAD; Q6F6T5_ACIAD; Q6FC18_ACIAD; Q6F7B7_ACIAD; Q6F8P4_ACIAD; Q6F8P3_ACIAD; Q6FBC8_ACIAD
Mixed, incl. Prosthetic group metabolic process, and Molybdate ion transport: fdhD; Q6FB20_ACIAD; GCA_001485005_00449; Q6FB21_ACIAD; nasT; Q6FB24_ACIAD; nasD; Q6FB26_ACIAD; nasA; mobA; moaA; Q6FB30_ACIAD; moaE; moaCB; moeA; modA; modB; modC; Q6FC18_ACIAD
Prosthetic group metabolic process, and Molybdate ion transport: Q6FB24_ACIAD; nasD; Q6FB26_ACIAD; nasA; mobA; moaA; Q6FB30_ACIAD; moaE; moaCB; moeA; modA; modB; modC; Q6FC18_ACIAD
Prosthetic group metabolic process: mobA; moaA; Q6FB30_ACIAD; moaE; moaCB; moeA
Protein carrier chaperone, and FAD dependent oxidoreductase: mnmG; rnpA; YIDD_ACIAD; yidC; mnmE
Formate dehydrogenase (NAD+) activity, and NMT1-like family: fdhD; Q6FB20_ACIAD; GCA_001485005_00449; Q6FB21_ACIAD; nasT
Aquaporin-like, and Carbonic anhydrase: Q6FDB4_ACIAD; Q6F6T5_ACIAD; Q6F7B7_ACIAD; Q6F8P4_ACIAD; Q6F8P3_ACIAD; Q6FBC8_ACIAD
Mixed, incl. Ammonium/urea transporter, and SNARE associated Golgi protein: Q6FAP3_ACIAD; Q6FFE8_ACIAD; glnK; amtB; nrdR; Q6FFE3_ACIAD; citA; Q6F9M3_ACIAD; Q6F9M4_ACIAD; Q6F8E5_ACIAD; Q6F8I1_ACIAD
Mixed, incl. ATP cone domain, and Ammonia transport: Q6FFE8_ACIAD; glnK; amtB; nrdR; Q6FFE3_ACIAD
Phosphate ion transport, and Polyphosphate metabolic process: phoU; pap; Q6FCX0_ACIAD; pstC; pstA; pstB; Q6FCW6_ACIAD; ppk; pit; ppx; ppk-2
Phosphate ion transport: phoU; Q6FCX0_ACIAD; pstC; pstA; pstB
Mixed, incl. Membrane transport protein, and PPIC-type PPIASE domain: Q6FF11_ACIAD; crcB; ppiC; mutM; Q6FE88_ACIAD; Q6FE87_ACIAD; Q6F8E6_ACIAD
S1 domain, and RNA helicase activity: rpsA; rnd; hrpA; nnrD; pnp; rhlB; rph; Q6FEB7_ACIAD; cafA; Q6F7N7_ACIAD; rnr
Mixed, incl. Potassium ion transport, and Universal stress protein A family: Q6F9U7_ACIAD; Q6F9U8_ACIAD; kef; Q6FET1_ACIAD; GCA_001485005_00898; GCA_001485005_00917; Q6FCU3_ACIAD; Q6FCI8_ACIAD; Q6FCI7_ACIAD; kef-2; Q6FC59_ACIAD; Q6FC60_ACIAD; GCA_001485005_02460; lysP; rsmC; Q6FE95_ACIAD; typA; mscL; Q6FE92_ACIAD; Q6FE54_ACIAD; Q6FE53_ACIAD; Q6FE52_ACIAD; GCA_001485005_02507; Q6F8M3_ACIAD; Q6F8M2_ACIAD; Q6F8M0_ACIAD; Q6F8L9_ACIAD; Q6F8L8_ACIAD; Q6F8L7_ACIAD; trpS; Q6FBE0_ACIAD; csp-2; Q6FBD7_ACIAD; lrp-2; trmA; Q6FBS1_ACIAD; Q6FBS2_ACIAD
Mixed, incl. Potassium ion transport, and Universal stress protein A family: Q6F9U7_ACIAD; Q6F9U8_ACIAD; kef; Q6FET1_ACIAD; GCA_001485005_00898; GCA_001485005_00917; Q6FCU3_ACIAD; Q6FCI8_ACIAD; Q6FCI7_ACIAD; kef-2; Q6FC59_ACIAD; Q6FC60_ACIAD; GCA_001485005_02460; lysP; rsmC; Q6FE95_ACIAD; typA; mscL; Q6FE92_ACIAD; Q6FE54_ACIAD; Q6FE53_ACIAD; Q6FE52_ACIAD; GCA_001485005_02507; Q6F8M3_ACIAD; Q6F8M2_ACIAD; Q6F8M0_ACIAD; Q6F8L9_ACIAD; Q6FBE0_ACIAD; csp-2; Q6FBD7_ACIAD
Mixed, incl. Potassium ion transport, and Universal stress protein A family: Q6F9U7_ACIAD; Q6F9U8_ACIAD; kef; Q6FET1_ACIAD; GCA_001485005_00898; GCA_001485005_00917; Q6FCU3_ACIAD; Q6FCI8_ACIAD; Q6FCI7_ACIAD; kef-2; Q6FC59_ACIAD; Q6FC60_ACIAD; GCA_001485005_02460; lysP; rsmC; Q6FE95_ACIAD; typA; mscL; Q6FE92_ACIAD; Q6F8M3_ACIAD; Q6F8M2_ACIAD; Q6F8M0_ACIAD; Q6F8L9_ACIAD
Potassium ion transport, and Flavodoxin-like fold: Q6F9U7_ACIAD; Q6F9U8_ACIAD; kef; Q6FET1_ACIAD; GCA_001485005_00898; GCA_001485005_00917; Q6FCI8_ACIAD; Q6FCI7_ACIAD; kef-2; Q6F8M3_ACIAD; Q6F8M2_ACIAD; Q6F8M0_ACIAD; Q6F8L9_ACIAD
RNA phosphodiester bond hydrolysis, exonucleolytic, and RNA helicase activity: rpsA; rnd; hrpA; rhlB; rph; rnr
TrkA-N domain, and Flavodoxin-like fold: kef; Q6FET1_ACIAD; GCA_001485005_00898; GCA_001485005_00917; kef-2
Mixed, incl. Ion channel, and Xanthine transport: lysP; rsmC; Q6FE95_ACIAD; typA; mscL
Mixed, incl. tryptophan-tRNA ligase activity, and (Uracil-5)-methyltransferase family: Q6F8L8_ACIAD; Q6F8L7_ACIAD; trpS; lrp-2; trmA; Q6FBS1_ACIAD; Q6FBS2_ACIAD
Mixed, incl. Glycerophospholipid metabolism, and BCCT transporter family: proP; Q6FB53_ACIAD; pgsA; Q6FCI9_ACIAD; Q6FDF4_ACIAD; betT2; betT1; betI; betB; betA; Q6F9S5_ACIAD; pgpA; psd; Q6F752_ACIAD; Q6F753_ACIAD; GBTR_ACIAD; GCA_001485005_02016; GCA_001485005_02017; GCA_001485005_02019; Q6FC02_ACIAD; Q6F8A6_ACIAD; Q6F8A7_ACIAD; Q6F7X3_ACIAD; Q6F7X4_ACIAD; rlmJ; pssA; Q6F7X7_ACIAD; Q6FBS4_ACIAD; Q6FBS5_ACIAD; Q6FBS6_ACIAD; Q6FBP7_ACIAD; Q6FBP8_ACIAD; Q6FBP9_ACIAD; Q6FBQ0_ACIAD; Q6FBQ1_ACIAD; Q6FBQ2_ACIAD; Q6FBQ3_ACIAD; Q6FBQ4_ACIAD
Mixed, incl. Glycerophospholipid metabolism, and Glycerophospholipid biosynthetic process: Q6FB53_ACIAD; pgsA; Q6FCI9_ACIAD; Q6F9S5_ACIAD; pgpA; psd; Q6F8A6_ACIAD; Q6F8A7_ACIAD; Q6F7X3_ACIAD; Q6F7X4_ACIAD; rlmJ; pssA; Q6F7X7_ACIAD; Q6FBS4_ACIAD; Q6FBS5_ACIAD; Q6FBS6_ACIAD; Q6FBP7_ACIAD; Q6FBP8_ACIAD; Q6FBP9_ACIAD; Q6FBQ0_ACIAD; Q6FBQ1_ACIAD; Q6FBQ2_ACIAD; Q6FBQ3_ACIAD; Q6FBQ4_ACIAD
Mixed, incl. Glycerophospholipid metabolism, and Monosaccharide binding: Q6FB53_ACIAD; pgsA; Q6FCI9_ACIAD; Q6F9S5_ACIAD; pgpA; psd; Q6F8A6_ACIAD; Q6F8A7_ACIAD; Q6F7X3_ACIAD; Q6F7X4_ACIAD; rlmJ; pssA; Q6F7X7_ACIAD
CDP-alcohol phosphatidyltransferase activity, and Phospholipid metabolism: pgsA; Q6FCI9_ACIAD; pgpA; psd; pssA
Mixed, incl. Glycerophospholipid metabolism, and BamE-like: Q6FBS4_ACIAD; Q6FBS5_ACIAD; Q6FBS6_ACIAD; Q6FBP7_ACIAD; Q6FBP8_ACIAD; Q6FBP9_ACIAD; Q6FBQ0_ACIAD; Q6FBQ1_ACIAD; Q6FBQ2_ACIAD; Q6FBQ3_ACIAD; Q6FBQ4_ACIAD
